Co-inhibition by CTLA4

Organism: Xenopus tropicalis
Source: Reactome R-XTR-389513

Inferred computationally, by protein orthology, from the curated human pathway; names of forms and residue numbers follow that pathway's proteins.

Parent pathway: Costimulation by the CD28 family

Evidence (PubMed): 11905831, 12876557, 24705298, 16598076, 10374692, 11807776, 16551244, 11244047

Steps in order:

(1) PP2A binds CTLA4 dimer
Equation: CTLA4 dimer [plasma membrane] + PP2A [cytosol] => CTLA4 dimer:PP2A [plasma membrane]
Where:
  CTLA4 dimer = complex of 2 CTLA4
  PP2A = complex of PP2A regulatory subunit B56, PP2A-catalytic subunit C, PP2A-subunit A
  PP2A regulatory subunit B56 = any of ppp2r5a, ppp2r5b, ppp2r5c, ppp2r5e
  PP2A-catalytic subunit C = any of PPP2CA, PPP2CB
  PP2A-subunit A = any of ppp2r1a, ppp2r1b
  CTLA4 dimer:PP2A = complex of CTLA4 dimer, PP2A
Evidence (PubMed): 12876557, 19405949, 16551244
Followed by: step 2

(2) CTLA-4 binds B7-1/B7-2
Equation: B7-1 homodimer/ B7-2 + CTLA4 dimer:PP2A => PP2A:CTLA4:B7-1/B7-2
Takes place in: plasma membrane
Where:
  B7-1 homodimer/ B7-2 = any of CD80 dimer, CD86
  CD80 dimer = complex of 2 cd86
  PP2A:CTLA4:B7-1/B7-2 = complex of B7-1 homodimer/ B7-2, CTLA4 dimer:PP2A
Evidence (PubMed): 9053440, 12087419, 11976720, 10799894, 15142525
Followed by: step 3

(3) Phosphorylation of CTLA-4
Equation: PP2A:CTLA4:B7-1/B7-2 [plasma membrane] + Src family tyrosine kinases (SFKs) [cytosol] + 4 ATP [cytosol] => 4 ADP [cytosol] + p-Y201,Y218-CTLA-4 dimer:SFKs [plasma membrane] + PP2A [cytosol]
Enzyme or catalyst: Src family tyrosine kinases (SFKs) [cytosol], protein tyrosine kinase activity (EC 2.7.10.2)
Where:
  Src family tyrosine kinases (SFKs) = any of FYN, LYN, YES1, SRC-2, LCK
  p-Y201,Y218-CTLA-4 dimer:SFKs = complex of Src family tyrosine kinases (SFKs), p-Y201,Y218-CTLA4 dimer:B7-1/B7-2
  p-Y201,Y218-CTLA4 dimer:B7-1/B7-2 = complex of B7-1 homodimer/ B7-2, p-Y201,Y218-CTLA-4 dimer
  p-Y201,Y218-CTLA-4 dimer = complex of 2 phospho-ctla4
  phospho-ctla4: with O4'-phospho-L-tyrosine at 201, O4'-phospho-L-tyrosine at 218
Evidence (PubMed): 8638161, 11994459, 9712716
Followed by: step 4

(4) SHP2 phosphatase binds CTLA-4
Equation: p-Y201,Y218-CTLA-4 dimer:SFKs [plasma membrane] + PTPN11 [cytosol] => pCTLA-4:Src kinases:SHP2 [plasma membrane]
Where:
  pCTLA-4:Src kinases:SHP2 = complex of p-Y201,Y218-CTLA-4 dimer:SFKs, PTPN11
Evidence (PubMed): 10694513, 9712716

Members (16): cd86, ctla4, fyn, lck, lyn, ppp2ca, ppp2cb, ppp2r1a, ppp2r1b, ppp2r5a, ppp2r5b, ppp2r5c, ppp2r5e, ptpn11, src, yes1